Organism: Oryza sativa Kitaake
Source: MapMan bin assignment (PLAZA 5.0)

Geranylgeranyltransferase (RGT) complex (3):
OsKitaake01g120900, OsKitaake06g252200, OsKitaake08g209700

GDP-dissociation inhibitor (4):
OsKitaake03g129300, OsKitaake05g106700, OsKitaake05g163600, OsKitaake07g098200

Displacement factor (GDF) activities (10):
OsKitaake09g014200, OsKitaake03g333000, OsKitaake03g375800, OsKitaake01g068900, OsKitaake05g195800, OsKitaake01g385700, OsKitaake05g066500, OsKitaake05g184100, OsKitaake01g399200, OsKitaake12g005700

MapMan bin: Vesicle trafficking > post-Golgi trafficking > vesicle tethering > RAB-GTPase membrane association
Identifier: 22.3.4.4
Parent bin: Vesicle trafficking > post-Golgi trafficking > vesicle tethering
Child terms with annotated genes: Vesicle trafficking > post-Golgi trafficking > vesicle tethering > RAB-GTPase membrane association > RAB-GTPase geranylgeranyltransferase (RGT) complex (3); Vesicle trafficking > post-Golgi trafficking > vesicle tethering > RAB-GTPase membrane association > RAB-GTPase GDP-dissociation inhibitor (RAB-GDI) (4); Vesicle trafficking > post-Golgi trafficking > vesicle tethering > RAB-GTPase membrane association > RAB-GDI displacement factor (GDF) activities (10)
